Organism: Rhodobacter ferrooxidans. Proteins placed by automatic annotation (unreviewed entries).

Sub-pathway: protein N(6)-(lipoyl)lysine from octanoyl-[acyl-carrier-protein]
Step 1 of 2: lipoyl(octanoyl) transferase (EC 2.3.1.181). Genes: lipB (Rsw2DRAFT_1535, C8S0F7)
  octanoyl-[ACP] + L-lysyl-[protein] = N(6)-octanoyl-L-lysyl-[protein] + holo-[ACP] + H(+) [RHEA:17665]
Step 2 of 2: lipoyl synthase (EC 2.8.1.8). Genes: lipA (Rsw2DRAFT_1037, C8RZ09)
  [[Fe-S] cluster scaffold protein carrying a second [4Fe-4S](2+) cluster] + N(6)-octanoyl-L-lysyl-[protein] + 2 oxidized [2Fe-2S]-[ferredoxin] + 2 S-adenosyl-L-methionine + 4 H(+) = [[Fe-S] cluster scaffold protein] + N(6)-[(R)-dihydrolipoyl]-L-lysyl-[protein] + 4 Fe(3+) + 2 hydrogen sulfide + 2 5'-deoxyadenosine + 2 L-methionine + 2 reduced [2Fe-2S]-[ferredoxin] [RHEA:16585]

Pathway: protein lipoylation via endogenous pathway (protein modification) in Rhodobacter ferrooxidans.
